One subsystem of EMBL GEMs Mycoplasma crocodyli MP145, a genome-scale metabolic model of Mycoplasma crocodyli MP145: 5 reactions and 5 genes.
The model file names no subsystems; reactions are grouped by the subsystem or pathway that their identifiers have in BiGG, VMH, KEGG or MetaCyc, so a group may be only a fragment of its pathway.

1. Acetate kinase, EC 2.7.2.15
   Acetate + ATP <=> Acetyl phosphate + ADP  (cytosol)
   Genes: WP_013054515.1

2. Phosphotransacetylase, EC 2.3.1.8
   Acetyl-CoA + Phosphate <=> Acetyl phosphate + CoA  (cytosol)
   Genes: WP_013054562.1

3. D-lactate dehydrogenase, EC 1.1.1.28
   D-Lactate + NAD+ <=> H+ + NADH + Pyruvate  (cytosol)
   Genes: WP_013054136.1 or WP_013054731.1

4. Alcohol dehydrogenase  reverse rxn  acetaldehyde   ethanol, EC 1.1.1.71
   Acetaldehyde + H+ + NADH => Ethanol + NAD+  (cytosol)
   Genes: WP_041594130.1

5. Alcohol dehydrogenase (ethanol), EC 1.1.1.71
   Ethanol + NAD+ <=> Acetaldehyde + H+ + NADH  (cytosol)
   Genes: WP_041594130.1

Genes: WP_013054515.1, WP_041594130.1, WP_013054136.1, WP_013054731.1, WP_013054562.1

Subsystem: Pyruvate metabolism